A KEGG organism pathway
Organism: Thermoanaerobacterium thermosaccharolyticum DSM 571 (Prokaryotes > Bacteria > Clostridia > Thermoanaerobacterium)
Genes are placed on KEGG's reference pathway by orthology. The organism may not use every step.

## Reactions
- Glycerone phosphate => D-Glyceraldehyde 3-phosphate. D-Glyceraldehyde 3-phosphate <=> Glycerone phosphate (R01015, EC 5.3.1.1). Catalysed by triosephosphate isomerase (TIM): Tthe_2019.

This pathway is Inositol phosphate metabolism - Thermoanaerobacterium thermosaccharolyticum DSM 571.
KEGG pathway ttm00562
Class: Metabolism > Carbohydrate metabolism
